Organism: Spirodela polyrhiza
Source: MapMan bin assignment (MapMan store resource 545)

Genes assigned to this bin (1):
- spipo0g0138200

MapMan bin: Phytohormone action > abscisic acid > biosynthesis > neoxanthin synthase (ABA4)
Identifier: 11.1.1.2
Parent bin: Phytohormone action > abscisic acid > biosynthesis
